Erythritol degradation in Sulfitobacter guttiformis

Class: Carbohydrate metabolism. Proteins placed by automatic annotation (unreviewed entries).

Member: L-erythrulose-1-phosphate isomerase (EC 5.3.1.33). Genes: tpiA (C8N30_3154, A0A420DIH9)
  L-erythrulose 1-phosphate = D-erythrulose 4-phosphate [RHEA:49588]
